Disease: prune belly syndrome
Species: Mus musculus
Database: Rat Genome Database disease ontology annotations
Description: A syndrome that is characterized by megacystis with disorganized detrusor muscle, cryptorchidism, and thin abdominal musculature with overlying lax skin and that has material basis in homozygous mutation in the CHRM3 gene on chromosome 1q43.
Identifier: DOID:0060889
Synonyms: abdominal muscle deficiency syndrome; absence of abdominal muscles with urinary tract abnormality and cryptorchidism; congenital absence of the abdominal muscles; Eagle-Barrett syndrome; EGBRS; Obrinsky syndrome
Parent terms: is a autosomal recessive disease; is a syndrome; is a Multiple Abnormalities
Evidence codes: ISO sequence orthology

Genes annotated directly (3):
- Tsc2 (TSC complex subunit 2): ISO from ClinVar PMID:25741868
- Chrm3 (cholinergic receptor, muscarinic 3, cardiac): ISO from OMIM; ISO from CTD PMID:22077972; ISO from ClinVar PMID:22077972
- Flna (filamin, alpha): ISO from ClinVar
